7-cyano-7-deazaguanine biosynthesis in Sulfurovum indicum

Class: Purine metabolism. Proteins placed by automatic annotation (unreviewed entries).

Member: 6-carboxytetrahydropterin synthase (EC 4.1.2.50). Genes: IMZ28_09715 (A0A7M1S3B8)
  7,8-dihydroneopterin 3'-triphosphate + H2O = 6-carboxy-5,6,7,8-tetrahydropterin + triphosphate + acetaldehyde + 2 H(+) [RHEA:27966]
Member: 7-carboxy-7-deazaguanine synthase (EC 4.3.99.3). Genes: queE (IMZ28_09775, A0A7M1S2N3)
  6-carboxy-5,6,7,8-tetrahydropterin + H(+) = 7-carboxy-7-carbaguanine + NH4(+) [RHEA:27974]
Member: 7-cyano-7-deazaguanine synthase (EC 6.3.4.20). Genes: queC (IMZ28_06300, A0A7M1S0T6)
  7-carboxy-7-carbaguanine + NH4(+) + 2 ATP = 7-cyano-7-carbaguanine + 2 AMP + 2 diphosphate + 2 H(+) [RHEA:27982]
